Organism: Sinorhizobium terangae. Proteins placed by automatic annotation (unreviewed entries).

Other members. Genes: GHK62_21475 (A0A6N7LH93)

Pathway: purine nucleoside salvage (purine metabolism) in Sinorhizobium terangae.
